Pathway: Bacterial secretion system - Protaetiibacter sp. SSC-01
KEGG pathway proa03070
Organism: Protaetiibacter sp. SSC-01 (Prokaryotes > Bacteria > Actinomycetota > Protaetiibacter)
Projected from a reference pathway through KEGG orthologs, so not all of it need apply to this organism.
Only part of this genome's gene assignments is listed here.
Class: Environmental Information Processing > Membrane transport

Gram-negative bacteria secrete a wide range of proteins whose functions include biogenesis of organelles, such as pilli and flagella, nutrient acquisition, virulence, and efflux of drugs and other toxins. Six distinct secretion systems have been shown to mediate protein export through the inner and outer membranes of Gram-negative bacteria. These pathways are highly conserved throughout the Gram-negative bacterial species. In Gram-positive bacteria, secreted proteins are commonly translocated across the single membrane by the Sec pathway or the two-arginine (Tat) pathway.

## Genes
secA (H4J02_11115): preprotein translocase subunit SecA [K03070; EC 7.4.2.8]
secE (H4J02_12195): preprotein translocase subunit SecE [K03073]
secF (H4J02_07605): preprotein translocase subunit SecF [K03074]
secG (H4J02_07190): preprotein translocase subunit SecG [K03075]
secY (H4J02_01795): preprotein translocase subunit SecY [K03076]
ffh (H4J02_04090): signal recognition particle subunit SRP54 [K03106; EC 3.6.5.4]
ftsY (H4J02_04060): fused signal recognition particle receptor [K03110]
tatC (H4J02_06900): sec-independent protein translocase protein TatC [K03118]
yidC (H4J02_13845): YidC/Oxa1 family membrane protein insertase [K03217]
